MapMan bin: Protein homeostasis > ubiquitin-proteasome system > N-degron pathways > Arg/N-degron pathway > Arg/N-recognin activities > type-II-residues E3 ubiquitin ligase (PRT1)
Species: Anthoceros agrestis
Database: MapMan bin assignment (PLAZA 5.0)
Identifier: 19.2.1.2.2.2
Parent bin: Protein homeostasis > ubiquitin-proteasome system > N-degron pathways > Arg/N-degron pathway > Arg/N-recognin activities

Genes assigned to this bin (1):
- AagrBONN_evm.TU.Sc2ySwM_368.1757
